Glutathione metabolism in Nocardioides ganghwensis

Class: Sulfur metabolism. Proteins placed by automatic annotation (unreviewed entries).

Member: gamma-glutamyltransferase (EC 2.3.2.2); glutathione gamma-glutamate hydrolase (EC 3.4.19.13). Genes: ggt (EUA07_11560, A0A4Q2SBG6)
  an N-terminal (5-L-glutamyl)-[peptide] + an alpha-amino acid = 5-L-glutamyl amino acid + an N-terminal L-alpha-aminoacyl-[peptide] [RHEA:23904]
  glutathione + H2O = L-cysteinylglycine + L-glutamate [RHEA:28807]
  an S-substituted glutathione + H2O = an S-substituted L-cysteinylglycine + L-glutamate [RHEA:59468]
